RNA biosynthesis > DNA-binding transcriptional regulation > helix-turn-helix DNA-binding domain > MYB  transcription factor family > R2R3-MYB transcription factor family > subgroup-21 transcription factor *(LOF1/2)
Solanum tuberosum, MapMan bin assignment (Mercator4 v7, UniTato)

Identifier: 14.5.3.9.2.16
Parent bin: RNA biosynthesis > DNA-binding transcriptional regulation > helix-turn-helix DNA-binding domain > MYB  transcription factor family > R2R3-MYB transcription factor family

Genes assigned to this bin (4):
- Soltu.DM.10G026020
- Soltu.DM.05G005150
- Soltu.DM.04G025530
- Soltu.DM.03G019140
